A KEGG organism pathway
Organism: Mycoplasmoides genitalium G37 (Prokaryotes > Bacteria > Mycoplasmatota > Mycoplasmoides)
Genes are placed on KEGG's reference pathway by orthology. The organism may not use every step.

[Reactions]
  D-Mannose 6-phosphate <=> D-Mannose 1-phosphate (R01818, EC 5.4.2.8). Catalysed by phosphomannomutase: MG_053.
  D-Fructose 6-phosphate => D-Fructose 1,6-bisphosphate. ATP + D-Fructose 6-phosphate <=> ADP + D-Fructose 1,6-bisphosphate (R00756, EC 2.7.1.11). Catalysed by 6-phosphofructokinase 1: pfk (MG_215).
  D-Fructose 1,6-bisphosphate <=> D-Glyceraldehyde 3-phosphate. D-Fructose 1,6-bisphosphate <=> Glycerone phosphate + D-Glyceraldehyde 3-phosphate (R01068, EC 4.1.2.13). Catalysed by fructose-bisphosphate aldolase, class II: fba (MG_023).
  D-Glyceraldehyde 3-phosphate <=> Glycerone phosphate (R01015, EC 5.3.1.1). Catalysed by triosephosphate isomerase (TIM): tpiA (MG_431).
  D-Fructose 1-phosphate <=> Glycerone phosphate + D-Glyceraldehyde (R02568, EC 4.1.2.13). Catalysed by fructose-bisphosphate aldolase, class II: fba.
  D-Fructose 1-phosphate => D-Fructose 1,6-bisphosphate. ATP + D-Fructose 1-phosphate <=> ADP + D-Fructose 1,6-bisphosphate (R13203, EC 2.7.1.56). Catalysed by 1-phosphofructokinase: fruK (MG_063).
  D-Fructose => D-Fructose 1-phosphate. Protein N(pi)-phospho-L-histidine + D-Fructose <=> Protein histidine + D-Fructose 1-phosphate (R03232, EC 2.7.1.202). Catalysed by fructose PTS system EIIBC or EIIC component: fruA (MG_062).
  D-Allose 6-phosphate <=> D-Allulose 6-phosphate (R09030, EC 5.3.1.6). Catalysed by ribose 5-phosphate isomerase B: rpiB (MG_396).

This pathway is Fructose and mannose metabolism - Mycoplasmoides genitalium G37.
KEGG pathway mge00051
Class: Metabolism > Carbohydrate metabolism
